# maker-scaffold6775-snap-gene-0.49 targets (part 3 of 6)

Organism: Eragrostis tef
Source: PlantRegMap
Method: promoter scan with the factor's binding motif, no further support

Genes with the motif in their promoter, continued:
maker-scaffold2168-augustus-gene-0.49, maker-scaffold2168-augustus-gene-1.10, maker-scaffold2169-augustus-gene-2.30, maker-scaffold2169-snap-gene-1.36, maker-scaffold2172-snap-gene-0.26, maker-scaffold2175-augustus-gene-0.36, maker-scaffold2176-augustus-gene-1.38, maker-scaffold2176-snap-gene-0.34, maker-scaffold2176-snap-gene-1.47, maker-scaffold2176-snap-gene-1.56, maker-scaffold2176-snap-gene-2.14, maker-scaffold2177-augustus-gene-0.21, maker-scaffold2179-augustus-gene-0.23, maker-scaffold218-augustus-gene-0.16, maker-scaffold21854-augustus-gene-0.4, maker-scaffold21919-snap-gene-0.4, maker-scaffold2192-augustus-gene-2.20, maker-scaffold2194-snap-gene-2.12, maker-scaffold21940-augustus-gene-0.2, maker-scaffold2197-snap-gene-0.24, maker-scaffold2199-snap-gene-1.39, maker-scaffold22-snap-gene-1.26, maker-scaffold2205-augustus-gene-0.33, maker-scaffold2205-augustus-gene-0.35, maker-scaffold2205-snap-gene-0.38,
maker-scaffold2205-snap-gene-1.40, maker-scaffold2209-augustus-gene-0.30, maker-scaffold2209-snap-gene-1.56, maker-scaffold2212-augustus-gene-0.43, maker-scaffold2217-snap-gene-0.37, maker-scaffold2218-augustus-gene-0.22, maker-scaffold222-snap-gene-0.11, maker-scaffold22210-snap-gene-0.5, maker-scaffold2223-snap-gene-0.21, maker-scaffold2227-augustus-gene-1.37, maker-scaffold2229-augustus-gene-0.30, maker-scaffold2229-augustus-gene-1.30, maker-scaffold2229-snap-gene-1.37, maker-scaffold2234-augustus-gene-0.15, maker-scaffold2236-augustus-gene-2.17, maker-scaffold2236-snap-gene-1.62, maker-scaffold2242-snap-gene-0.32, maker-scaffold2243-augustus-gene-0.22, maker-scaffold2244-augustus-gene-1.54, maker-scaffold2244-augustus-gene-2.26, maker-scaffold2244-augustus-gene-2.28, maker-scaffold2244-augustus-gene-4.44, maker-scaffold2244-snap-gene-0.54, maker-scaffold225-augustus-gene-1.9, maker-scaffold226-augustus-gene-1.34,
maker-scaffold226-snap-gene-0.41, maker-scaffold226-snap-gene-0.44, maker-scaffold226-snap-gene-1.43, maker-scaffold2261-augustus-gene-0.33, maker-scaffold2261-snap-gene-0.47, maker-scaffold2261-snap-gene-1.52, maker-scaffold2261-snap-gene-1.53, maker-scaffold2264-augustus-gene-0.43, maker-scaffold2271-snap-gene-0.7, maker-scaffold2274-augustus-gene-0.25, maker-scaffold2274-augustus-gene-0.27, maker-scaffold2287-augustus-gene-0.8, maker-scaffold2291-augustus-gene-0.35, maker-scaffold2291-snap-gene-0.37, maker-scaffold2300-snap-gene-0.56, maker-scaffold2300-snap-gene-1.19, maker-scaffold2301-augustus-gene-1.53, maker-scaffold2301-augustus-gene-1.54, maker-scaffold2307-augustus-gene-1.40, maker-scaffold2309-augustus-gene-0.8, maker-scaffold231-augustus-gene-2.40, maker-scaffold231-snap-gene-2.48, maker-scaffold2312-snap-gene-1.57, maker-scaffold2318-augustus-gene-0.28, maker-scaffold2318-snap-gene-1.47,
maker-scaffold2327-snap-gene-0.27, maker-scaffold233-augustus-gene-0.26, maker-scaffold233-augustus-gene-3.23, maker-scaffold233-augustus-gene-3.25, maker-scaffold2336-augustus-gene-0.21, maker-scaffold2340-snap-gene-2.8, maker-scaffold2341-snap-gene-0.38, maker-scaffold2345-augustus-gene-1.26, maker-scaffold2345-augustus-gene-2.39, maker-scaffold2345-snap-gene-1.32, maker-scaffold2348-snap-gene-0.20, maker-scaffold235-augustus-gene-0.40, maker-scaffold2360-snap-gene-1.57, maker-scaffold2360-snap-gene-2.56, maker-scaffold2363-snap-gene-0.54, maker-scaffold2368-augustus-gene-1.41, maker-scaffold2368-augustus-gene-2.15, maker-scaffold2368-snap-gene-0.42, maker-scaffold2368-snap-gene-0.43, maker-scaffold2368-snap-gene-1.50, maker-scaffold2369-augustus-gene-0.31, maker-scaffold2371-augustus-gene-0.33, maker-scaffold2372-augustus-gene-2.34, maker-scaffold2372-snap-gene-2.43, maker-scaffold2373-snap-gene-0.28,
maker-scaffold2378-snap-gene-0.22, maker-scaffold2380-augustus-gene-0.36, maker-scaffold2380-snap-gene-2.44, maker-scaffold2381-augustus-gene-1.25, maker-scaffold2381-snap-gene-0.40, maker-scaffold2383-snap-gene-2.21, maker-scaffold2386-augustus-gene-1.35, maker-scaffold2387-augustus-gene-0.25, maker-scaffold2389-snap-gene-0.32, maker-scaffold2390-augustus-gene-0.18, maker-scaffold2391-augustus-gene-0.25, maker-scaffold2394-snap-gene-1.39, maker-scaffold2397-augustus-gene-0.29, maker-scaffold2397-augustus-gene-1.37, maker-scaffold2400-snap-gene-0.39, maker-scaffold2400-snap-gene-2.51, maker-scaffold2404-augustus-gene-1.45, maker-scaffold2404-snap-gene-0.41, maker-scaffold2406-augustus-gene-0.16, maker-scaffold2408-snap-gene-0.34, maker-scaffold2409-snap-gene-0.33, maker-scaffold2416-snap-gene-0.10, maker-scaffold2421-augustus-gene-2.4, maker-scaffold2421-snap-gene-0.34, maker-scaffold2421-snap-gene-1.21,
maker-scaffold2426-augustus-gene-1.34, maker-scaffold243-snap-gene-0.33, maker-scaffold2435-snap-gene-0.45, maker-scaffold2435-snap-gene-1.29, maker-scaffold2436-snap-gene-1.13, maker-scaffold2437-snap-gene-0.23, maker-scaffold244-snap-gene-0.59, maker-scaffold2442-snap-gene-0.17, maker-scaffold2443-augustus-gene-3.51, maker-scaffold2443-augustus-gene-3.52, maker-scaffold2443-snap-gene-0.39, maker-scaffold2443-snap-gene-1.38, maker-scaffold2444-augustus-gene-1.35, maker-scaffold2449-augustus-gene-0.37, maker-scaffold2452-augustus-gene-1.41, maker-scaffold2452-augustus-gene-1.45, maker-scaffold2452-snap-gene-2.37, maker-scaffold2454-augustus-gene-0.19, maker-scaffold2459-augustus-gene-0.32, maker-scaffold2460-snap-gene-0.29, maker-scaffold2460-snap-gene-0.32, maker-scaffold2461-augustus-gene-1.23, maker-scaffold2462-augustus-gene-1.41, maker-scaffold2464-augustus-gene-0.28, maker-scaffold2464-snap-gene-0.41,
maker-scaffold2466-augustus-gene-0.27, maker-scaffold2466-snap-gene-0.33, maker-scaffold2466-snap-gene-1.44, maker-scaffold247-augustus-gene-0.26, maker-scaffold247-snap-gene-0.29, maker-scaffold2471-snap-gene-0.23, maker-scaffold2476-augustus-gene-1.29, maker-scaffold2476-augustus-gene-1.34, maker-scaffold2476-snap-gene-2.15, maker-scaffold2481-augustus-gene-1.15, maker-scaffold2487-augustus-gene-0.7, maker-scaffold2488-snap-gene-0.37, maker-scaffold2490-snap-gene-0.35, maker-scaffold2497-snap-gene-0.63, maker-scaffold250-augustus-gene-0.23, maker-scaffold250-snap-gene-0.28, maker-scaffold2500-snap-gene-0.37, maker-scaffold2509-augustus-gene-0.31, maker-scaffold2510-augustus-gene-0.31, maker-scaffold2523-snap-gene-0.18, maker-scaffold2528-augustus-gene-1.33, maker-scaffold2530-augustus-gene-0.37, maker-scaffold2532-snap-gene-1.24, maker-scaffold2533-augustus-gene-0.23, maker-scaffold2533-augustus-gene-0.26,
maker-scaffold2533-snap-gene-0.30, maker-scaffold254-augustus-gene-2.22, maker-scaffold2545-snap-gene-0.42, maker-scaffold2545-snap-gene-1.48, maker-scaffold255-snap-gene-0.27, maker-scaffold2550-snap-gene-0.48, maker-scaffold2551-snap-gene-0.36, maker-scaffold2551-snap-gene-0.41, maker-scaffold2552-snap-gene-0.42, maker-scaffold2557-snap-gene-0.28, maker-scaffold2557-snap-gene-0.31, maker-scaffold2558-snap-gene-0.26, maker-scaffold2563-snap-gene-0.48, maker-scaffold2565-snap-gene-0.44, maker-scaffold2566-snap-gene-0.42, maker-scaffold2571-augustus-gene-0.32, maker-scaffold2574-snap-gene-0.14, maker-scaffold2578-augustus-gene-1.27, maker-scaffold2578-snap-gene-1.32, maker-scaffold258-augustus-gene-0.42, maker-scaffold2580-augustus-gene-0.28, maker-scaffold2583-augustus-gene-0.24, maker-scaffold2585-augustus-gene-0.34, maker-scaffold2585-snap-gene-1.41, maker-scaffold2592-snap-gene-0.20,
maker-scaffold2597-snap-gene-0.15, maker-scaffold2602-snap-gene-0.42, maker-scaffold2606-snap-gene-1.23, maker-scaffold2606-snap-gene-1.25, maker-scaffold2606-snap-gene-1.28, maker-scaffold261-snap-gene-1.32, maker-scaffold2615-augustus-gene-1.34, maker-scaffold2615-augustus-gene-3.50, maker-scaffold2615-snap-gene-1.38, maker-scaffold2616-snap-gene-3.33, maker-scaffold262-snap-gene-0.26, maker-scaffold2625-augustus-gene-0.32, maker-scaffold2626-snap-gene-0.54, maker-scaffold2627-augustus-gene-0.25, maker-scaffold2628-snap-gene-0.50, maker-scaffold263-snap-gene-1.36, maker-scaffold2636-augustus-gene-1.25, maker-scaffold2636-augustus-gene-2.34, maker-scaffold2640-augustus-gene-1.41, maker-scaffold2640-snap-gene-0.55, maker-scaffold2641-snap-gene-0.31, maker-scaffold2660-augustus-gene-0.22, maker-scaffold2660-augustus-gene-2.12, maker-scaffold2660-augustus-gene-2.15, maker-scaffold2660-snap-gene-0.26,
maker-scaffold2662-augustus-gene-1.36, maker-scaffold2675-augustus-gene-0.34, maker-scaffold2675-snap-gene-0.35, maker-scaffold2675-snap-gene-0.37, maker-scaffold2678-augustus-gene-1.34, maker-scaffold2682-snap-gene-0.29, maker-scaffold2688-augustus-gene-0.51, maker-scaffold2689-augustus-gene-0.20, maker-scaffold2692-snap-gene-0.31, maker-scaffold2694-snap-gene-0.38, maker-scaffold2697-augustus-gene-0.39, maker-scaffold2698-snap-gene-1.16, maker-scaffold2703-augustus-gene-1.46, maker-scaffold2703-augustus-gene-1.47, maker-scaffold2703-augustus-gene-1.48, maker-scaffold2703-snap-gene-1.52, maker-scaffold2711-augustus-gene-1.22, maker-scaffold2714-snap-gene-1.43, maker-scaffold2717-snap-gene-0.54, maker-scaffold2717-snap-gene-1.27, maker-scaffold2718-snap-gene-0.40, maker-scaffold2724-augustus-gene-0.47, maker-scaffold2726-snap-gene-0.38, maker-scaffold2727-augustus-gene-0.30, maker-scaffold2728-augustus-gene-0.16,
maker-scaffold2728-snap-gene-0.24, maker-scaffold2729-snap-gene-0.49, maker-scaffold2730-snap-gene-0.38, maker-scaffold2732-snap-gene-0.33, maker-scaffold2735-augustus-gene-0.25, maker-scaffold2737-augustus-gene-0.37, maker-scaffold2737-augustus-gene-2.15, maker-scaffold2740-augustus-gene-0.17, maker-scaffold2744-snap-gene-0.23, maker-scaffold2745-augustus-gene-0.25, maker-scaffold2745-augustus-gene-1.10, maker-scaffold2745-snap-gene-1.13, maker-scaffold2746-snap-gene-0.34, maker-scaffold2749-snap-gene-0.44, maker-scaffold2754-augustus-gene-0.38, maker-scaffold2755-augustus-gene-0.18, maker-scaffold2759-augustus-gene-0.17, maker-scaffold2759-augustus-gene-0.18, maker-scaffold2760-snap-gene-1.45, maker-scaffold2777-snap-gene-1.59, maker-scaffold2782-augustus-gene-0.48, maker-scaffold2782-augustus-gene-2.29, maker-scaffold2782-snap-gene-0.52, maker-scaffold2785-snap-gene-0.9, maker-scaffold2787-augustus-gene-1.38,
maker-scaffold2788-augustus-gene-1.40, maker-scaffold2788-snap-gene-0.47, maker-scaffold2790-augustus-gene-1.33, maker-scaffold2790-augustus-gene-1.35, maker-scaffold2793-snap-gene-1.11, maker-scaffold2794-snap-gene-0.34, maker-scaffold2795-snap-gene-0.18, maker-scaffold2799-snap-gene-0.25, maker-scaffold2799-snap-gene-0.27, maker-scaffold280-augustus-gene-1.30, maker-scaffold2802-snap-gene-0.26, maker-scaffold2804-snap-gene-0.27, maker-scaffold2804-snap-gene-1.25, maker-scaffold2806-snap-gene-0.48, maker-scaffold2806-snap-gene-0.53, maker-scaffold2807-augustus-gene-0.38, maker-scaffold281-augustus-gene-1.14, maker-scaffold2810-snap-gene-0.31, maker-scaffold2811-snap-gene-1.18, maker-scaffold2811-snap-gene-1.20, maker-scaffold2812-snap-gene-0.23, maker-scaffold2812-snap-gene-0.24, maker-scaffold2813-augustus-gene-0.23, maker-scaffold2814-augustus-gene-0.32, maker-scaffold2815-augustus-gene-0.21,
maker-scaffold2816-augustus-gene-0.37, maker-scaffold2816-snap-gene-0.40, maker-scaffold2816-snap-gene-0.43, maker-scaffold282-augustus-gene-1.33, maker-scaffold282-snap-gene-0.30, maker-scaffold282-snap-gene-1.46, maker-scaffold2822-augustus-gene-1.12, maker-scaffold2822-snap-gene-0.35, maker-scaffold2824-snap-gene-0.17, maker-scaffold2832-snap-gene-0.43, maker-scaffold2840-augustus-gene-0.29, maker-scaffold2840-augustus-gene-1.41, maker-scaffold2840-augustus-gene-1.44, maker-scaffold2840-snap-gene-0.38, maker-scaffold2842-snap-gene-0.5, maker-scaffold2847-snap-gene-0.29, maker-scaffold2855-augustus-gene-0.39, maker-scaffold2855-snap-gene-0.45, maker-scaffold2858-snap-gene-0.16, maker-scaffold286-augustus-gene-0.34, maker-scaffold2860-augustus-gene-0.19, maker-scaffold2863-augustus-gene-0.42, maker-scaffold2865-snap-gene-0.36, maker-scaffold2868-augustus-gene-2.23, maker-scaffold2868-snap-gene-0.39,
maker-scaffold2868-snap-gene-1.52, maker-scaffold2868-snap-gene-1.54, maker-scaffold287-snap-gene-0.45, maker-scaffold2871-augustus-gene-1.37, maker-scaffold2871-augustus-gene-3.27, maker-scaffold2871-snap-gene-0.40, maker-scaffold2874-augustus-gene-0.13, maker-scaffold2876-snap-gene-0.18, maker-scaffold2878-snap-gene-1.37, maker-scaffold2879-snap-gene-0.9, maker-scaffold2880-augustus-gene-0.30, maker-scaffold2880-snap-gene-0.36, maker-scaffold2890-augustus-gene-1.34, maker-scaffold2891-augustus-gene-1.25, maker-scaffold2891-augustus-gene-1.26, maker-scaffold2893-augustus-gene-1.34, maker-scaffold2893-snap-gene-1.41, maker-scaffold2897-snap-gene-1.53, maker-scaffold29-augustus-gene-0.28, maker-scaffold2905-augustus-gene-1.32, maker-scaffold2905-augustus-gene-1.33, maker-scaffold2910-augustus-gene-0.30, maker-scaffold2910-snap-gene-1.56, maker-scaffold2910-snap-gene-3.37, maker-scaffold2912-snap-gene-0.32,
maker-scaffold2913-augustus-gene-3.33, maker-scaffold2913-augustus-gene-4.34, maker-scaffold2913-augustus-gene-5.14, maker-scaffold2913-snap-gene-1.44, maker-scaffold2913-snap-gene-3.48, maker-scaffold2914-augustus-gene-1.53, maker-scaffold2914-snap-gene-1.58, maker-scaffold2915-augustus-gene-0.17, maker-scaffold2916-augustus-gene-0.15, maker-scaffold2917-augustus-gene-0.30, maker-scaffold292-snap-gene-0.46, maker-scaffold2922-augustus-gene-0.35, maker-scaffold2922-augustus-gene-0.36, maker-scaffold2930-snap-gene-1.41, maker-scaffold2932-augustus-gene-0.35, maker-scaffold2938-augustus-gene-1.55, maker-scaffold2938-augustus-gene-1.56, maker-scaffold2944-snap-gene-0.35, maker-scaffold2957-snap-gene-0.25, maker-scaffold296-augustus-gene-1.42, maker-scaffold2961-augustus-gene-0.33, maker-scaffold2961-augustus-gene-1.20, maker-scaffold2961-snap-gene-1.23, maker-scaffold2964-augustus-gene-0.28, maker-scaffold2964-snap-gene-0.32,
maker-scaffold2966-snap-gene-0.37, maker-scaffold297-snap-gene-0.44, maker-scaffold2972-snap-gene-0.25, maker-scaffold2975-snap-gene-3.40, maker-scaffold2976-augustus-gene-0.25, maker-scaffold2985-augustus-gene-0.16, maker-scaffold2985-augustus-gene-0.17, maker-scaffold2985-augustus-gene-0.19, maker-scaffold2991-snap-gene-0.35, maker-scaffold2994-augustus-gene-0.31, maker-scaffold2994-augustus-gene-0.34, maker-scaffold2994-snap-gene-0.45, maker-scaffold3-augustus-gene-0.37, maker-scaffold30-snap-gene-0.32, maker-scaffold3007-snap-gene-0.27, maker-scaffold301-snap-gene-0.29, maker-scaffold3010-snap-gene-0.37, maker-scaffold3014-snap-gene-0.31, maker-scaffold3019-snap-gene-0.13, maker-scaffold3025-augustus-gene-0.20, maker-scaffold3039-augustus-gene-1.32, maker-scaffold3039-snap-gene-0.32, maker-scaffold3039-snap-gene-1.34, maker-scaffold304-augustus-gene-3.31, maker-scaffold3040-augustus-gene-0.36,
maker-scaffold3042-augustus-gene-0.35, maker-scaffold3042-augustus-gene-0.38, maker-scaffold3047-snap-gene-0.41, maker-scaffold305-snap-gene-0.27, maker-scaffold305-snap-gene-0.30, maker-scaffold3057-snap-gene-0.24, maker-scaffold3057-snap-gene-1.21, maker-scaffold3057-snap-gene-1.22, maker-scaffold3059-snap-gene-0.26, maker-scaffold306-augustus-gene-1.44, maker-scaffold3060-snap-gene-0.39, maker-scaffold3061-augustus-gene-0.28, maker-scaffold3061-augustus-gene-0.32, maker-scaffold3061-snap-gene-0.38, maker-scaffold3061-snap-gene-0.40, maker-scaffold3061-snap-gene-0.45, maker-scaffold3062-augustus-gene-0.24, maker-scaffold3063-augustus-gene-1.47, maker-scaffold3064-snap-gene-0.24, maker-scaffold3067-snap-gene-0.33, maker-scaffold3070-augustus-gene-0.22, maker-scaffold3073-snap-gene-0.51, maker-scaffold3073-snap-gene-0.52, maker-scaffold3078-augustus-gene-1.22, maker-scaffold3078-augustus-gene-2.27,
maker-scaffold3078-snap-gene-0.22, maker-scaffold3081-snap-gene-0.31, maker-scaffold3087-augustus-gene-1.22, maker-scaffold309-snap-gene-0.26, maker-scaffold309-snap-gene-0.27, maker-scaffold3090-augustus-gene-0.26, maker-scaffold3091-augustus-gene-1.42, maker-scaffold3091-snap-gene-2.45, maker-scaffold3092-snap-gene-0.38, maker-scaffold3095-augustus-gene-0.24, maker-scaffold3096-augustus-gene-0.25, maker-scaffold3097-augustus-gene-0.23, maker-scaffold3099-augustus-gene-0.31, maker-scaffold3099-augustus-gene-0.33, maker-scaffold3099-snap-gene-1.37, maker-scaffold3116-augustus-gene-1.47, maker-scaffold3116-augustus-gene-2.32, maker-scaffold3116-snap-gene-1.62, maker-scaffold3119-snap-gene-0.33, maker-scaffold3123-augustus-gene-0.25, maker-scaffold3123-augustus-gene-1.31, maker-scaffold3126-snap-gene-1.16, maker-scaffold313-augustus-gene-1.23, maker-scaffold3131-snap-gene-0.11, maker-scaffold3133-augustus-gene-0.20,
maker-scaffold3133-snap-gene-0.21, maker-scaffold3133-snap-gene-0.24, maker-scaffold3134-augustus-gene-0.29, maker-scaffold3135-snap-gene-0.28, maker-scaffold3135-snap-gene-0.31, maker-scaffold3140-snap-gene-0.37, maker-scaffold3141-augustus-gene-1.20, maker-scaffold3146-augustus-gene-0.16, maker-scaffold315-augustus-gene-1.33, maker-scaffold315-augustus-gene-1.36, maker-scaffold315-augustus-gene-1.37, maker-scaffold3152-augustus-gene-0.20, maker-scaffold3156-snap-gene-0.16, maker-scaffold3161-augustus-gene-0.56, maker-scaffold3161-snap-gene-0.57, maker-scaffold3161-snap-gene-0.63, maker-scaffold3162-augustus-gene-0.35, maker-scaffold3165-snap-gene-0.28, maker-scaffold3167-augustus-gene-0.36, maker-scaffold3167-snap-gene-0.50, maker-scaffold317-snap-gene-0.38, maker-scaffold3173-snap-gene-0.46, maker-scaffold3184-augustus-gene-0.11, maker-scaffold3190-augustus-gene-0.29, maker-scaffold3193-snap-gene-0.31,
maker-scaffold3194-augustus-gene-0.30, maker-scaffold3195-snap-gene-0.9, maker-scaffold3196-augustus-gene-0.39, maker-scaffold3197-snap-gene-1.33, maker-scaffold3201-snap-gene-0.32, maker-scaffold3202-snap-gene-0.11, maker-scaffold3203-augustus-gene-0.29, maker-scaffold3203-augustus-gene-3.13, maker-scaffold3204-snap-gene-0.38, maker-scaffold3204-snap-gene-1.30, maker-scaffold3209-snap-gene-0.33, maker-scaffold321-augustus-gene-1.34, maker-scaffold321-augustus-gene-1.35, maker-scaffold321-snap-gene-0.16, maker-scaffold3210-augustus-gene-1.29, maker-scaffold3215-snap-gene-0.34, maker-scaffold3216-augustus-gene-0.34, maker-scaffold3217-snap-gene-0.34, maker-scaffold3223-augustus-gene-0.33, maker-scaffold3225-snap-gene-0.21, maker-scaffold3227-augustus-gene-0.34, maker-scaffold3227-snap-gene-0.39, maker-scaffold323-augustus-gene-0.9, maker-scaffold324-augustus-gene-0.26, maker-scaffold324-snap-gene-2.32,
maker-scaffold3244-snap-gene-0.43, maker-scaffold325-snap-gene-0.22, maker-scaffold3250-snap-gene-1.30, maker-scaffold3255-augustus-gene-0.39, maker-scaffold3255-augustus-gene-0.41, maker-scaffold3255-snap-gene-0.42, maker-scaffold3255-snap-gene-0.48, maker-scaffold326-augustus-gene-1.48, maker-scaffold326-snap-gene-0.51, maker-scaffold326-snap-gene-1.62, maker-scaffold3265-augustus-gene-0.25, maker-scaffold3266-augustus-gene-0.36, maker-scaffold3266-augustus-gene-1.27, maker-scaffold3271-augustus-gene-1.56, maker-scaffold3271-snap-gene-0.32, maker-scaffold3272-augustus-gene-0.32, maker-scaffold328-augustus-gene-0.25, maker-scaffold328-snap-gene-0.32, maker-scaffold3280-snap-gene-0.41, maker-scaffold3284-snap-gene-0.31, maker-scaffold3287-augustus-gene-0.32, maker-scaffold3287-snap-gene-0.42, maker-scaffold3288-augustus-gene-1.21, maker-scaffold3291-augustus-gene-0.27, maker-scaffold3294-augustus-gene-0.31,
maker-scaffold330-augustus-gene-1.46, maker-scaffold3302-snap-gene-0.10, maker-scaffold3306-snap-gene-0.42, maker-scaffold3308-snap-gene-1.38, maker-scaffold3322-snap-gene-0.42, maker-scaffold3323-snap-gene-1.53, maker-scaffold3323-snap-gene-1.59, maker-scaffold3326-snap-gene-0.41, maker-scaffold3328-augustus-gene-0.23, maker-scaffold3328-augustus-gene-0.26, maker-scaffold3333-snap-gene-1.39, maker-scaffold3337-augustus-gene-0.32, maker-scaffold3337-augustus-gene-0.35, maker-scaffold3337-augustus-gene-1.14, maker-scaffold3337-snap-gene-0.40, maker-scaffold3338-augustus-gene-1.22, maker-scaffold3346-snap-gene-0.28, maker-scaffold3349-augustus-gene-0.36, maker-scaffold3349-snap-gene-0.37, maker-scaffold3349-snap-gene-0.40, maker-scaffold3355-snap-gene-0.26, maker-scaffold3355-snap-gene-0.29, maker-scaffold3360-snap-gene-0.24, maker-scaffold337-snap-gene-0.40, maker-scaffold3370-augustus-gene-0.4,
maker-scaffold3379-snap-gene-1.13, maker-scaffold3386-snap-gene-0.17, maker-scaffold3387-augustus-gene-0.42, maker-scaffold3392-snap-gene-0.64, maker-scaffold3395-augustus-gene-0.25, maker-scaffold3397-augustus-gene-1.21, maker-scaffold3400-augustus-gene-0.36, maker-scaffold3400-augustus-gene-2.34, maker-scaffold3402-snap-gene-0.30, maker-scaffold3412-augustus-gene-2.37, maker-scaffold3412-augustus-gene-3.30, maker-scaffold3413-snap-gene-0.51, maker-scaffold3419-augustus-gene-1.23, maker-scaffold3419-snap-gene-0.45, maker-scaffold3427-augustus-gene-0.18, maker-scaffold343-snap-gene-1.31, maker-scaffold3430-snap-gene-1.64, maker-scaffold3435-snap-gene-0.42, maker-scaffold3435-snap-gene-2.16, maker-scaffold3436-snap-gene-0.35, maker-scaffold344-snap-gene-1.42, maker-scaffold3442-augustus-gene-1.28, maker-scaffold3442-snap-gene-0.32, maker-scaffold3443-snap-gene-0.31, maker-scaffold3449-augustus-gene-1.36,
maker-scaffold3453-snap-gene-0.42, maker-scaffold3453-snap-gene-0.43, maker-scaffold3454-snap-gene-0.10, maker-scaffold3455-augustus-gene-0.33, maker-scaffold3456-augustus-gene-0.18, maker-scaffold3456-augustus-gene-0.21, maker-scaffold346-augustus-gene-0.20, maker-scaffold346-augustus-gene-2.32, maker-scaffold346-snap-gene-0.30, maker-scaffold346-snap-gene-0.32, maker-scaffold346-snap-gene-1.46, maker-scaffold3460-snap-gene-2.47, maker-scaffold3461-snap-gene-0.1, maker-scaffold3462-snap-gene-0.27, maker-scaffold3474-snap-gene-0.34, maker-scaffold3477-snap-gene-0.3, maker-scaffold3482-snap-gene-0.43, maker-scaffold3483-augustus-gene-1.26, maker-scaffold3487-augustus-gene-0.40, maker-scaffold3487-augustus-gene-1.36, maker-scaffold3487-snap-gene-0.45, maker-scaffold3488-snap-gene-0.39, maker-scaffold3494-augustus-gene-0.22, maker-scaffold3496-snap-gene-0.46, maker-scaffold35-snap-gene-1.37,
maker-scaffold3501-snap-gene-0.14, maker-scaffold3506-augustus-gene-0.35, maker-scaffold3506-snap-gene-0.39, maker-scaffold3506-snap-gene-0.46, maker-scaffold3512-snap-gene-1.18, maker-scaffold3513-snap-gene-0.26, maker-scaffold3522-snap-gene-0.26, maker-scaffold3531-augustus-gene-0.26, maker-scaffold3531-snap-gene-0.32, maker-scaffold3541-augustus-gene-0.41, maker-scaffold3544-snap-gene-0.25, maker-scaffold3548-augustus-gene-0.44, maker-scaffold3548-augustus-gene-1.40, maker-scaffold3548-augustus-gene-1.41, maker-scaffold3548-augustus-gene-2.44, maker-scaffold3548-augustus-gene-2.50, maker-scaffold3548-augustus-gene-3.45, maker-scaffold355-snap-gene-1.18, maker-scaffold3550-augustus-gene-1.36, maker-scaffold3550-snap-gene-0.33, maker-scaffold3553-augustus-gene-0.18, maker-scaffold3560-augustus-gene-1.27, maker-scaffold3560-augustus-gene-2.34, maker-scaffold3560-snap-gene-2.36, maker-scaffold3562-augustus-gene-0.23,
maker-scaffold3564-augustus-gene-0.28, maker-scaffold3564-augustus-gene-0.30, maker-scaffold3569-augustus-gene-1.28, maker-scaffold3569-snap-gene-1.30, maker-scaffold357-snap-gene-0.47, maker-scaffold357-snap-gene-0.49, maker-scaffold3570-snap-gene-0.37, maker-scaffold3570-snap-gene-1.31, maker-scaffold3571-snap-gene-0.28, maker-scaffold3572-augustus-gene-0.37, maker-scaffold3573-augustus-gene-0.24, maker-scaffold3574-augustus-gene-0.14, maker-scaffold3575-augustus-gene-0.31, maker-scaffold3575-augustus-gene-0.32, maker-scaffold3578-augustus-gene-2.31, maker-scaffold358-snap-gene-1.15, maker-scaffold3582-augustus-gene-0.21, maker-scaffold3590-snap-gene-0.37, maker-scaffold3590-snap-gene-1.41, maker-scaffold3591-snap-gene-1.47, maker-scaffold3601-snap-gene-0.35, maker-scaffold3602-augustus-gene-0.33, maker-scaffold3602-augustus-gene-0.35, maker-scaffold3605-snap-gene-0.24, maker-scaffold3612-augustus-gene-0.16,
maker-scaffold3624-snap-gene-0.49, maker-scaffold3626-augustus-gene-0.40, maker-scaffold3628-augustus-gene-0.33, maker-scaffold3628-snap-gene-0.44, maker-scaffold3628-snap-gene-1.34, maker-scaffold3633-augustus-gene-0.11, maker-scaffold3634-snap-gene-0.38, maker-scaffold3635-augustus-gene-0.25, maker-scaffold364-augustus-gene-2.34, maker-scaffold364-snap-gene-1.37, maker-scaffold364-snap-gene-1.39, maker-scaffold3641-augustus-gene-0.22, maker-scaffold3641-snap-gene-0.23, maker-scaffold3646-augustus-gene-0.20, maker-scaffold3646-snap-gene-0.25, maker-scaffold3647-snap-gene-1.14, maker-scaffold3648-augustus-gene-0.19, maker-scaffold3648-snap-gene-2.19, maker-scaffold3648-snap-gene-2.20, maker-scaffold3651-augustus-gene-0.27, maker-scaffold3652-snap-gene-0.42, maker-scaffold366-snap-gene-1.57, maker-scaffold3660-augustus-gene-0.19, maker-scaffold3662-snap-gene-0.14, maker-scaffold3662-snap-gene-0.18,
maker-scaffold3668-augustus-gene-0.23, maker-scaffold3668-augustus-gene-1.47, maker-scaffold3668-augustus-gene-1.48, maker-scaffold3668-snap-gene-1.51, maker-scaffold367-augustus-gene-0.34, maker-scaffold3672-augustus-gene-0.30, maker-scaffold3674-augustus-gene-0.36, maker-scaffold3677-snap-gene-0.44, maker-scaffold368-snap-gene-0.29, maker-scaffold368-snap-gene-1.43, maker-scaffold3682-augustus-gene-0.23, maker-scaffold3682-augustus-gene-2.29, maker-scaffold3682-snap-gene-0.33, maker-scaffold3685-augustus-gene-1.44, maker-scaffold3685-augustus-gene-1.50, maker-scaffold3688-augustus-gene-2.37, maker-scaffold3688-snap-gene-1.34, maker-scaffold3688-snap-gene-1.37, maker-scaffold3695-augustus-gene-0.24, maker-scaffold3695-snap-gene-0.27, maker-scaffold3698-snap-gene-0.23, maker-scaffold37-augustus-gene-0.37, maker-scaffold370-augustus-gene-2.36, maker-scaffold370-augustus-gene-2.37, maker-scaffold3701-augustus-gene-0.36,
maker-scaffold3701-augustus-gene-0.37, maker-scaffold3701-augustus-gene-0.39, maker-scaffold3701-snap-gene-0.45, maker-scaffold3703-snap-gene-0.19, maker-scaffold3705-augustus-gene-1.43, maker-scaffold3705-snap-gene-2.45, maker-scaffold371-augustus-gene-0.36, maker-scaffold371-snap-gene-0.42, maker-scaffold371-snap-gene-2.41, maker-scaffold3711-augustus-gene-0.26, maker-scaffold3711-snap-gene-1.14, maker-scaffold3712-augustus-gene-0.23, maker-scaffold3712-snap-gene-0.24, maker-scaffold3712-snap-gene-1.32, maker-scaffold3712-snap-gene-2.40, maker-scaffold3714-augustus-gene-1.27, maker-scaffold3716-augustus-gene-1.28, maker-scaffold3716-snap-gene-1.33, maker-scaffold3724-snap-gene-0.63, maker-scaffold3727-snap-gene-2.17, maker-scaffold3729-augustus-gene-0.31, maker-scaffold373-snap-gene-1.58, maker-scaffold373-snap-gene-1.59, maker-scaffold3730-snap-gene-0.44, maker-scaffold3732-augustus-gene-0.23
